Regulon: ORGLA07G0258600 targets
Species: Oryza glaberrima
Database: PlantRegMap
Method: promoter motif matches that lie in conserved elements or pass the FunTFBS conservation filter

Targets with a functional binding site (FunTFBS) (36):
EPlOGLG00000000739, EPlOGLG00000003614, EPlOGLG00000004890, EPlOGLG00000007919, EPlOGLG00000010138, EPlOGLG00000014914, EPlOGLG00000015156, EPlOGLG00000017429, EPlOGLG00000018284, EPlOGLG00000024206, EPlOGLG00000025664, EPlOGLG00000030340, EPlOGLG00000035021, EPlOGLG00000035194, EPlOGLG00000035305, EPlOGLG00000036534, EPlOGLG00000039058, ORGLA02G0024400, ORGLA02G0046500, ORGLA02G0105800, ORGLA02G0245900, ORGLA02G0259700, ORGLA02G0335200, ORGLA03G0000900, ORGLA03G0103000,
ORGLA03G0233200, ORGLA04G0048700, ORGLA04G0154800, ORGLA04G0154900, ORGLA05G0054100, ORGLA05G0114700, ORGLA06G0098400, ORGLA06G0241800, ORGLA10G0000300, ORGLA11G0078500, ORGLA12G0201700

Targets with a motif in a conserved element (54):
EPlOGLG00000002022, EPlOGLG00000003675, EPlOGLG00000004141, EPlOGLG00000006883, EPlOGLG00000013270, EPlOGLG00000013573, EPlOGLG00000014821, EPlOGLG00000015900, EPlOGLG00000016621, EPlOGLG00000017557, EPlOGLG00000020097, EPlOGLG00000021921, EPlOGLG00000022886, EPlOGLG00000026486, EPlOGLG00000027100, EPlOGLG00000030456, EPlOGLG00000030548, EPlOGLG00000033958, EPlOGLG00000035221, EPlOGLG00000035311, EPlOGLG00000035496, EPlOGLG00000037683, EPlOGLG00000039570, ORGLA01G0018600, ORGLA01G0127200,
ORGLA01G0295600, ORGLA01G0342700, ORGLA02G0298500, ORGLA02G0303100, ORGLA03G0013100, ORGLA03G0117300, ORGLA03G0120600, ORGLA03G0335900, ORGLA03G0337400, ORGLA03G0362600, ORGLA03G0406200, ORGLA04G0059200, ORGLA05G0239000, ORGLA06G0105100, ORGLA06G0144800, ORGLA06G0153000, ORGLA06G0301600, ORGLA07G0132900, ORGLA07G0203000, ORGLA07G0217900, ORGLA07G0259400, ORGLA08G0061700, ORGLA09G0079300, ORGLA09G0134800, ORGLA09G0134900,
ORGLA11G0029500, ORGLA11G0098900, ORGLA12G0157100, ORGLA12G0172800
